Organism: Helianthus annuus
Source: MapMan bin assignment (PLAZA 5.0)

Genes assigned to this bin (2):
- HanXRQChr08g0228771
- HanXRQChr13g0386431

MapMan bin: Protein modification > acetylation > NatB N-terminal acetylase complex > auxiliary component NAA25
Identifier: 18.2.2.2
Parent bin: Protein modification > acetylation > NatB N-terminal acetylase complex
